EMBL GEMs Thermosipho affectus ik275mar: Transport
Organism: Thermosipho affectus ik275mar
64 reactions and 54 genes.
The model file names no subsystems; reactions are grouped by the subsystem or pathway that their identifiers have in BiGG, VMH, KEGG or MetaCyc, so a group may be only a fragment of its pathway.

- 3'-AMP [extracellular space] + H+ [extracellular space] ⇌ H+ [cytosol] + 3'-AMP [cytosol]. 3  AMP transport inout via proton symport, no gene assigned.
- 3'-cmp [extracellular space] + H+ [extracellular space] ⇌ H+ [cytosol] + 3'-cmp [cytosol]. 3  CMP transport in via proton symport, no gene assigned.
- 3'-GMP [extracellular space] + H+ [extracellular space] ⇌ H+ [cytosol] + 3'-GMP [cytosol]. Guanosine 3  phsophate transport inout via proton symport, no gene assigned.
- 3'-UMP [extracellular space] + H+ [extracellular space] ⇌ H+ [cytosol] + 3'-UMP [cytosol]. 3  UMP transport in via proton symport, no gene assigned.
- 4-Aminobenzoate [extracellular space] ⇌ 4-Aminobenzoate [cytosol]. 4 aminobenzoate extracellular to cytosol, no gene assigned.
- Phosphoenolpyruvate [cytosol] + N-Acetyl-D-glucosamine [extracellular space] → N-Acetyl-D-glucosamine 6-phosphate [cytosol] + Pyruvate [cytosol]. N-Acetyl-D-glucosamine transport via PEP:Pyr PTS, no gene assigned.
- ATP [cytosol] + H2O [cytosol] + L-Arabinose [extracellular space] → ADP [cytosol] + L-Arabinose [cytosol] + H+ [cytosol] + Phosphate [cytosol]. L-arabinose transport via ABC system (EC 3.6.3.17), encoded by WP_077197737.1 and WP_077198763.1 and WP_084758769.1.
- Cadmium [cytosol] + H+ [extracellular space] + Potassium [extracellular space] → H+ [cytosol] + Potassium [cytosol] + Cadmium [extracellular space]. Cadminum transport out via antiport, encoded by WP_077198526.1.
- ATP [cytosol] + H2O [cytosol] + Cellulose (n=6 repeating units) [extracellular space] → ADP [cytosol] + H+ [cytosol] + Phosphate [cytosol] + Cellulose (n=6 repeating units) [cytosol]. Oligo-cellulose (6) transport via ABC system, no gene assigned.
- H+ [cytosol] + 2 Chloride [extracellular space] ⇌ 2 Chloride [cytosol] + H+ [extracellular space]. Chloride transport via proton antiport (2:1) (periplasm), no gene assigned.
- ATP [cytosol] + H2O [cytosol] + L-Cysteine [extracellular space] → ADP [cytosol] + L-Cysteine [cytosol] + H+ [cytosol] + Phosphate [cytosol]. L-cysteine transport via ABC system (EC 3.6.3.21), no gene assigned.
- ATP [cytosol] + H2O [cytosol] + L-Cystathionine [extracellular space] → ADP [cytosol] + L-Cystathionine [cytosol] + H+ [cytosol] + Phosphate [cytosol]. L cystine transport via ABC system, no gene assigned.
- Dodecanoate (n-C12:0) [periplasm] + H+ [periplasm] → Dodecanoate (n-C12:0) [cytosol] + H+ [cytosol]. Dodecanoate transport via proton symport, no gene assigned.
- H+ [extracellular space] + D-Serine [extracellular space] ⇌ H+ [cytosol] + D-Serine [cytosol]. D-serine transport via proton symport, no gene assigned.
- ATP [cytosol] + H2O [cytosol] + Fe2+ [extracellular space] → ADP [cytosol] + Fe2+ [cytosol] + H+ [cytosol] + Phosphate [cytosol]. Iron (II) transport via ABC system, encoded by WP_075665068.1 or WP_077198034.1.
- ATP [cytosol] + H2O [cytosol] + Fe3+ [extracellular space] → ADP [cytosol] + Fe3+ [cytosol] + H+ [cytosol] + Phosphate [cytosol]. Iron (III) transport via ABC system (EC 3.6.3.30), encoded by WP_075665280.1 and WP_075665281.1 and WP_077198560.1.
- Fumarate [cytosol] + H+ [extracellular space] → H+ [cytosol] + Fumarate [extracellular space]. FUMt3, no gene assigned.
- 2 Phosphate [cytosol] + D-Glucose 1-phosphate [extracellular space] → D-Glucose 1-phosphate [cytosol] + 2 Phosphate [extracellular space]. Glucose 1 phosphate transport via phosphate antiport, no gene assigned.
- ATP [cytosol] + H2O [cytosol] + D-Galactose [extracellular space] → ADP [cytosol] + D-Galactose [cytosol] + H+ [cytosol] + Phosphate [cytosol]. D-galactose transport via ABC system (EC 3.6.3.17), encoded by WP_075665651.1 and WP_077198055.1 and WP_077198056.1.
- ATP [cytosol] + H2O [cytosol] + D-Glucose [extracellular space] → ADP [cytosol] + D-Glucose [cytosol] + H+ [cytosol] + Phosphate [cytosol]. D-glucose transport via ABC system (EC 3.6.3.17), encoded by (WP_075665157.1 and WP_075665158.1 and WP_077198815.1) or (WP_075665651.1 and WP_077198055.1 and WP_077198056.1).
- D-Glucuronate [extracellular space] + H+ [extracellular space] ⇌ D-Glucuronate [cytosol] + H+ [cytosol]. D-glucuronate transport via proton symport, reversible, no gene assigned.
- ATP [cytosol] + H2O [cytosol] + L-Glutamate [extracellular space] → ADP [cytosol] + L-Glutamate [cytosol] + H+ [cytosol] + Phosphate [cytosol]. L-glutamate transport via ABC system (EC 3.6.3.21), encoded by WP_077198020.1 and WP_077198021.1.
- ATP [cytosol] + H2O [cytosol] + Glycerol 3-phosphate [extracellular space] → ADP [cytosol] + Glycerol 3-phosphate [cytosol] + H+ [cytosol] + Phosphate [cytosol]. Sn-Glycerol 3-phosphate transport via ABC system (EC 3.6.3.20), encoded by WP_075665856.1 and WP_077198232.1 and WP_077198233.1.
- Glycogen [extracellular space] → Glycogen [cytosol]. Glycogen transport in, no gene assigned.
- ATP [cytosol] + H2O [cytosol] + Bicarbonate [extracellular space] → ADP [cytosol] + H+ [cytosol] + Bicarbonate [cytosol] + Phosphate [cytosol]. Bicarbonate transport via ABC, encoded by WP_075665939.1 and WP_075665940.1 and WP_077198296.1.
- H+ [periplasm] + Hexadecanoate (n-C16:0) [periplasm] → H+ [cytosol] + Hexadecanoate (n-C16:0) [cytosol]. Hexadecanoate transport via proton symport, no gene assigned.
- H+ [extracellular space] + 4-Hydroxyphenylacetate [extracellular space] ⇌ H+ [cytosol] + 4-Hydroxyphenylacetate [cytosol]. Ydroxyphenylacetate transport in via proton symporter, no gene assigned.
- Indole 3 acetaldehyde [cytosol] ⇌ Indole 3 acetaldehyde [extracellular space]. Indoleacetaldehyde transport  extracellular, no gene assigned.
- H+ [extracellular space] + L-Isoleucine [extracellular space] ⇌ H+ [cytosol] + L-Isoleucine [cytosol]. L isoleucine reversible transport via proton symport, no gene assigned.
- Potassium [extracellular space] → Potassium [cytosol]. Potassium transport via uniport (facilitated diffusion), encoded by WP_075666285.1 and WP_077198529.1.
- Phosphoenolpyruvate [cytosol] + Lactose [extracellular space] → Pyruvate [cytosol] + Lactose-6-phosphate [cytosol]. Lactose transport via PEP:Pyr PTS, no gene assigned.
- H+ [extracellular space] + L-Leucine [extracellular space] ⇌ H+ [cytosol] + L-Leucine [cytosol]. L leucine reversible transport via proton symport, no gene assigned.
- ATP [cytosol] + H2O [cytosol] + Laminaribiose [extracellular space] → ADP [cytosol] + H+ [cytosol] + Phosphate [cytosol] + Laminaribiose [cytosol]. Laminoribiose transport via ABC-transporter, encoded by WP_075665651.1 and WP_077198055.1 and WP_077198056.1.
- ATP [cytosol] + H2O [cytosol] + Maltose [extracellular space] → ADP [cytosol] + H+ [cytosol] + Maltose [cytosol] + Phosphate [cytosol]. Maltose transport via ABC system (EC 3.6.3.19), encoded by (WP_075665157.1 and WP_075665158.1 and WP_077198815.1) or (WP_075665651.1 and WP_077198055.1 and WP_077198056.1).
- ATP [cytosol] + H2O [cytosol] + Maltoheptaose [extracellular space] → ADP [cytosol] + H+ [cytosol] + Maltoheptaose [cytosol] + Phosphate [cytosol]. MALTHPabc, encoded by WP_075665157.1 and WP_075665158.1 and WP_077198815.1.
- ATP [cytosol] + H2O [cytosol] + Maltotriose [extracellular space] → ADP [cytosol] + H+ [cytosol] + Maltotriose [cytosol] + Phosphate [cytosol]. Maltotriose transport via ABC system (EC 3.6.3), encoded by WP_075665651.1 and WP_077198055.1 and WP_077198056.1.
- H+ [extracellular space] + D-Mannose 1-phosphate [extracellular space] ⇌ H+ [cytosol] + D-Mannose 1-phosphate [cytosol]. MAN1P transport inout via proton symport, no gene assigned.
- ATP [cytosol] + H2O [cytosol] + Melibiose [extracellular space] → ADP [cytosol] + H+ [cytosol] + Melibiose [cytosol] + Phosphate [cytosol]. Melibiose transport via ABC system (import), encoded by WP_075665651.1 and WP_077198055.1 and WP_077198056.1.
- ATP [cytosol] + H2O [cytosol] + Magnesium [extracellular space] → ADP [cytosol] + H+ [cytosol] + Magnesium [cytosol] + Phosphate [cytosol]. Magnesium transport via ABC system (EC 3.6.3.2), encoded by WP_075665270.1.
- Magnesium [extracellular space] → Magnesium [cytosol]. Magnesium transport in/out via permease (no H+), encoded by WP_077198085.1.
- ATP [cytosol] + H2O [cytosol] + Molybdate [extracellular space] → ADP [cytosol] + H+ [cytosol] + Molybdate [cytosol] + Phosphate [cytosol]. Molybdate transport via ABC system (EC 3.6.3.29), encoded by WP_075665126.1.
- H+ [extracellular space] + Nitrite [extracellular space] ⇌ H+ [cytosol] + Nitrite [cytosol]. Nitrite transport in via proton symport, reversible, no gene assigned.
- H+ [periplasm] + Undecaprenyl diphosphate galactose-rhamnose-mannose-abequose-acetyl [cytosol] → H+ [cytosol] + Undecaprenyl diphosphate galactose-rhamnose-mannose-abequose-acetyl [periplasm]. O-antigen unit (O5) translocase, no gene assigned.
- Undecaprenyl diphosphate galactose-rhamnose-mannose-abequose-acetyl [periplasm] → Undecaprenyl diphosphate galactose-rhamnose-mannose-abequose-acetyl [extracellular space]. O-antigen unit (O5) translocase, no gene assigned.
- H+ [periplasm] + Octadecanoate (n-C18:0) [periplasm] → H+ [cytosol] + Octadecanoate (n-C18:0) [cytosol]. Octadecanoate transport via proton symport, no gene assigned.
- H+ [periplasm] + Octadecenoate (n-C18:1) [periplasm] → H+ [cytosol] + Octadecenoate (n-C18:1) [cytosol]. Octadecenoate transport via proton symport, no gene assigned.
- H+ [extracellular space] + L-Phenylalanine [extracellular space] ⇌ H+ [cytosol] + L-Phenylalanine [cytosol]. L phenylalanine reversible transport via proton symport, no gene assigned.
- ATP [cytosol] + H2O [cytosol] + Phosphate [extracellular space] → ADP [cytosol] + H+ [cytosol] + 2 Phosphate [cytosol]. Phosphate transport via ABC system (EC 3.6.3.27), encoded by WP_075665166.1 and WP_075665167.1 and WP_075665168.1 and WP_077197740.1.
- H2O [cytosol] + Sodium [cytosol] + Diphosphate [cytosol] → H+ [cytosol] + 2 Phosphate [cytosol] + Sodium [extracellular space]. Inorganic diphosphatase (sodium translocation), encoded by WP_077197800.1.
- ATP [cytosol] + H2O [cytosol] + Putrescine [extracellular space] → ADP [cytosol] + H+ [cytosol] + Phosphate [cytosol] + Putrescine [cytosol]. Putrescine transport via ABC system (EC 3.6.3.31), encoded by WP_075666141.1 and WP_075666142.1 and WP_075666143.1 and WP_077198445.1.
- ATP [cytosol] + H2O [cytosol] + D-Ribose [extracellular space] → ADP [cytosol] + H+ [cytosol] + Phosphate [cytosol] + D-Ribose [cytosol]. D-ribose transport via ABC system (EC 3.6.3.17), encoded by WP_075665157.1 and WP_075665158.1 and WP_077198815.1.
- 3 H+ [cytosol] + NAD+ [cytosol] + Ferredoxin (reduced form 4:2) [cytosol] → NADH [cytosol] + 2 H+ [extracellular space] + Ferredoxin (oxidized form 4:2) [cytosol]. Ferredoxin:NAD oxidoreductase ( 2 protons traslocation), encoded by WP_075666529.1 and WP_075666530.1 and WP_075666583.1 and WP_077198097.1 and WP_077198713.1 and WP_077198714.1.
- ATP [cytosol] + H2O [cytosol] + Spermidine [extracellular space] → ADP [cytosol] + H+ [cytosol] + Phosphate [cytosol] + Spermidine [cytosol]. Spermidine transport via ABC system (EC 3.6.3.31), encoded by WP_075666141.1 and WP_075666142.1 and WP_075666143.1 and WP_077198445.1.
- Sulfur [extracellular space] ⇌ Sulfur [cytosol]. Sulfur diffusion, spontaneous (no gene).
- H+ [extracellular space] + Thymine [extracellular space] ⇌ H+ [cytosol] + Thymine [cytosol]. Thymine transport inout via proton symport, no gene assigned.
- ATP [cytosol] + H2O [cytosol] + Trehalose [extracellular space] → ADP [cytosol] + H+ [cytosol] + Phosphate [cytosol] + Trehalose [cytosol]. Trehalose  transport via ABC system, encoded by WP_075665157.1 and WP_075665158.1 and WP_077198815.1.
- H+ [periplasm] + Tetradecanoate (n-C14:0) [periplasm] → H+ [cytosol] + Tetradecanoate (n-C14:0) [cytosol]. Tetradecanoate transport via proton symport, no gene assigned.
- H+ [extracellular space] + L-Valine [extracellular space] ⇌ H+ [cytosol] + L-Valine [cytosol]. L valine reversible transport via proton symport, no gene assigned.
- ATP [cytosol] + H2O [cytosol] + D-Xylose [extracellular space] → ADP [cytosol] + H+ [cytosol] + Phosphate [cytosol] + D-Xylose [cytosol]. D-xylose transport via ABC system, encoded by (WP_075665157.1 and WP_075665158.1 and WP_077198815.1) or (WP_075665062.1 and WP_075666394.1 and WP_075666395.1 and WP_077198612.1 and WP_084758790.1).
- ATP [cytosol] + H2O [cytosol] + Xylan (4 backbone units, 1 glcur side chain) [extracellular space] → ADP [cytosol] + H+ [cytosol] + Phosphate [cytosol] + Xylan (4 backbone units, 1 glcur side chain) [cytosol]. Oligo-xylan ABC transport, encoded by WP_075665062.1 and WP_075666394.1 and WP_075666395.1 and WP_077198612.1 and WP_084758790.1.
- ATP [cytosol] + H2O [cytosol] + Co2+ [extracellular space] → ADP [cytosol] + Co2+ [cytosol] + H+ [cytosol] + Phosphate [cytosol]. Cobalt transport via ABC system, encoded by WP_077197685.1 and WP_077197744.1 and WP_077287092.1.
- Co2+ [cytosol] ⇌ Co2+ [extracellular space]. Cobalt (Co+2) transport via diffusion (extracellular to cytoplasm), no gene assigned.
- Zinc [cytosol] + H+ [extracellular space] + Potassium [extracellular space] → H+ [cytosol] + Potassium [cytosol] + Zinc [extracellular space]. Zinc transport out via antiport, encoded by WP_077198526.1.
- ATP [cytosol] + H2O [cytosol] + Zinc [extracellular space] → ADP [cytosol] + H+ [cytosol] + Phosphate [cytosol] + Zinc [cytosol]. Zinc transport via ABC system (EC 3.6.3.5), encoded by WP_077197998.1 and WP_077197999.1 and WP_077198000.1.

Genes: WP_077197737.1, WP_077198763.1, WP_084758769.1, WP_077198526.1, WP_077197685.1, WP_077197744.1, WP_077287092.1, WP_075665068.1, WP_077198034.1, WP_075665280.1, WP_075665281.1, WP_077198560.1, WP_075665651.1, WP_077198055.1, WP_077198056.1, WP_075665157.1, WP_075665158.1, WP_077198815.1, WP_077198020.1, WP_077198021.1, WP_075665856.1, WP_077198232.1, WP_077198233.1, WP_075665939.1, WP_075665940.1, WP_077198296.1, WP_075666285.1, WP_077198529.1, WP_075665270.1, WP_077198085.1, WP_075665126.1, WP_075665166.1, WP_075665167.1, WP_075665168.1, WP_077197740.1, WP_077197800.1, WP_075666141.1, WP_075666142.1, WP_075666143.1, WP_077198445.1, WP_075666529.1, WP_075666530.1, WP_075666583.1, WP_077198097.1, WP_077198713.1, WP_077198714.1, WP_075665062.1, WP_075666394.1, WP_075666395.1, WP_077198612.1, WP_084758790.1, WP_077197998.1, WP_077197999.1, WP_077198000.1